L-arabinose degradation via L-ribulose in Actinomadura darangshiensis

Class: Carbohydrate degradation. Proteins placed by automatic annotation (unreviewed entries).

Sub-pathway: D-xylulose 5-phosphate from L-arabinose (bacterial route)
Step 1 of 3: L-arabinose isomerase (EC 5.3.1.4). Genes: araA (E1293_06385, A0A4V6PF15)
  beta-L-arabinopyranose = L-ribulose [RHEA:14821]
Step 2 of 3: ribulokinase (EC 2.7.1.16). Genes: araB (E1293_06390, A0A4R5BNR8)
  L-ribulose + ATP = L-ribulose 5-phosphate + ADP + H(+) [RHEA:22072]
